Pathway: Pentose and glucuronate interconversions - Streptomyces laculatispora
KEGG pathway slai00040
Organism: Streptomyces laculatispora (Prokaryotes > Bacteria > Actinomycetota > Streptomyces)
Genes are placed on KEGG's reference pathway by orthology. The organism may not use every step.
Only part of this genome's gene assignments is listed here.
Class: Metabolism > Carbohydrate metabolism

Reactions
- D-Glucose 1-phosphate => UDP-glucose. UTP + D-Glucose 1-phosphate <=> Diphosphate + UDP-glucose (R00289, EC 2.7.7.9). Catalysed by UTP--glucose-1-phosphate uridylyltransferase: galU (P8A22_23025), galU (P8A22_26335).
- L-Xylulose <=> L-Lyxose (R01906, EC 5.3.1.-). Catalysed by L-rhamnose isomerase / sugar isomerase: rhaI (P8A22_00455).
- D-Xylose <=> D-Xylulose (R01432, EC 5.3.1.5). Catalysed by xylose isomerase: xylA (P8A22_04780).
- Xylitol => D-Xylose. Xylitol + Oxygen <=> D-Xylose + Hydrogen peroxide (R07152, EC 1.1.3.41). Catalysed by alditol oxidase: P8A22_35775.
- Pectate => 4-(4-Deoxy-alpha-D-gluc-4-enuronosyl)-D-galacturonate. Pectate <=> 4-(4-Deoxy-alpha-D-gluc-4-enuronosyl)-D-galacturonate + Pectate (R02361, EC 4.2.2.2). Catalysed by pectate lyase: P8A22_29955.
- D-Ribulose 5-phosphate <=> D-Xylulose 5-phosphate (R01529, EC 5.1.3.1). Catalysed by ribulose-phosphate 3-epimerase: rpe (P8A22_32695).
- L-Arabinose <=> L-Ribulose (R01761, EC 5.3.1.4). Catalysed by L-arabinose isomerase: P8A22_00470.
